Heme O biosynthesis in Sulfitobacter marinus

Class: Porphyrin-containing compound metabolism. Proteins placed by automatic annotation (unreviewed entries).

Sub-pathway: heme O from protoheme
Step 1 of 1: heme o synthase (EC 2.5.1.141). Genes: ctaB (SAMN04488040_2698, A0A1I6UFM7)
  heme b + (2E,6E)-farnesyl diphosphate + H2O = Fe(II)-heme o + diphosphate [RHEA:28070]
